# Autophagy - other - Brevipalpus obovatus
KEGG pathway bobo04136
Organism: Brevipalpus obovatus (Eukaryotes > Animals > other Arthropods > Chelicerates)
Derived from the reference map by orthology, which does not show that the pathway is active here.
Only part of this genome's gene assignments is listed here.
Class: Cellular Processes > Transport and catabolism

Autophagy is a degradative pathway for the removal of cytoplasmic materials in eukaryotic cells, and is characterized by the formation of a double-membrane structure called the autophagosome, either in a housekeeping capacity or during stress and senescence. The process of autophagy could be divided into several stages: induction, vesicle nucleation, elongation and closure, and fusion and digestion. Most essential autophagic machineries are conserved throughout eukaryotes (see map04140 for animals and map04138 for fungi). This map is for other eukaryotes including plants and protists, where autophagy related genes (ATGs) play similar roles in the life cycle. However, autophagy has been relatively less studied in lower eukaryotes.

Interactions and regulation (reference wiring, genes placed by orthology):
Key: -> activation, -| inhibition, => induced expression, =| repressed expression, --- binding, -+- dissociation, ..> indirect effect, -/- lost interaction, ... state change.
mTor --- Lst8
Pi3K59F -> 1-Phosphatidyl-D-myo-inositol (phosphorylation)
Atg5 -> Atg8a (indirect effect)

Genes:
Pi3K59F (141851804): phosphatidylinositol 3-kinase [K00914; EC 2.7.1.137]
mts (141851694): serine/threonine-protein phosphatase 2A catalytic subunit [K04382; EC 3.1.3.16]
mTor (141855092): serine/threonine-protein kinase mTOR [K07203; EC 2.7.11.1]
Lst8 (141850438): target of rapamycin complex subunit LST8 [K08266]
Atg5 (141848756): autophagy-related protein 5 [K08339]
Atg8a (141857323): GABA(A) receptor-associated protein [K08341]
